# Thiamine metabolism - Anaplasma centrale
KEGG pathway acn00730
Organism: Anaplasma centrale (Prokaryotes > Bacteria > Alphaproteobacteria > Anaplasma)
The steps and any description are KEGG's general ones. This genome's genes are matched to them by orthology.
Class: Metabolism > Metabolism of cofactors and vitamins

[Thiamine biosynthesis, prokaryotes, AIR (+ DXP/glycine) => TMP/TPP (module M00895, partly present)]
1) Sulfur-carrier protein => Adenylyl-[sulfur-carrier protein]. Reaction R07459. No gene is listed for this step.
2) Adenylyl-[sulfur-carrier protein] => Thiocarboxy-[sulfur-carrier protein]. Reaction R07461. No gene is listed for this step.
3) New starting compound: Glycine => Iminoglycine. Glycine + Oxygen <=> Iminoglycine + Hydrogen peroxide (R07463, EC 1.4.3.19). Catalysed by glycine oxidase: ACIS_00479.
4) 1-Deoxy-D-xylulose 5-phosphate + Iminoglycine + Thiocarboxy-[sulfur-carrier protein] => 2-[(2R,5Z)-2-Carboxy-4-methylthiazol-5(2H)-ylidene]ethyl phosphate. 1-Deoxy-D-xylulose 5-phosphate + Iminoglycine + Thiocarboxy-[sulfur-carrier protein] <=> 2-[(2R,5Z)-2-Carboxy-4-methylthiazol-5(2H)-ylidene]ethyl phosphate + Sulfur-carrier protein + 2 H2O (R10247, EC 2.8.1.10). Catalysed by thiazole synthase: thiG (ACIS_00056).
5) 2-[(2R,5Z)-2-Carboxy-4-methylthiazol-5(2H)-ylidene]ethyl phosphate => 2-(2-Carboxy-4-methylthiazol-5-yl)ethyl phosphate. Reaction R09977. No gene is listed for this step.
6) New starting compound: Aminoimidazole ribotide => 4-Amino-2-methyl-5-(phosphooxymethyl)pyrimidine. Aminoimidazole ribotide + S-Adenosyl-L-methionine <=> 4-Amino-2-methyl-5-(phosphooxymethyl)pyrimidine + 5'-Deoxyadenosine + L-Methionine + Formate + CO (R03472, EC 4.1.99.17). Catalysed by phosphomethylpyrimidine synthase: thiC (ACIS_00860).
7) 4-Amino-2-methyl-5-(phosphooxymethyl)pyrimidine => 4-Amino-5-hydroxymethyl-2-methylpyrimidine diphosphate. ATP + 4-Amino-2-methyl-5-(phosphooxymethyl)pyrimidine <=> ADP + 4-Amino-5-hydroxymethyl-2-methylpyrimidine diphosphate (R04509, EC 2.7.4.7). Catalysed by hydroxymethylpyrimidine/phosphomethylpyrimidine kinase: thiD (ACIS_01001).
8) 4-Amino-5-hydroxymethyl-2-methylpyrimidine diphosphate + 2-(2-Carboxy-4-methylthiazol-5-yl)ethyl phosphate => Thiamin monophosphate. 4-Amino-5-hydroxymethyl-2-methylpyrimidine diphosphate + 2-(2-Carboxy-4-methylthiazol-5-yl)ethyl phosphate <=> Thiamin monophosphate + Diphosphate + CO2 (R10712, EC 2.5.1.3). Catalysed by thiamine-phosphate pyrophosphorylase: thiE (ACIS_00985).
9) Thiamin monophosphate => Thiamin diphosphate. ATP + Thiamin monophosphate <=> ADP + Thiamin diphosphate (R00617, EC 2.7.4.16). Catalysed by thiamine-monophosphate kinase: thiL (ACIS_00756).

[Thiamine salvage pathway, HMP/HET => TMP (module M00899, partly present)]
1) 5-(2-Hydroxyethyl)-4-methylthiazole => 4-Methyl-5-(2-phosphooxyethyl)thiazole. Reaction R04448. No gene is listed for this step.
2) New starting compound: 4-Amino-5-hydroxymethyl-2-methylpyrimidine => 4-Amino-2-methyl-5-(phosphooxymethyl)pyrimidine. ATP + 4-Amino-5-hydroxymethyl-2-methylpyrimidine <=> ADP + 4-Amino-2-methyl-5-(phosphooxymethyl)pyrimidine (R03471, EC 2.7.1.49). Catalysed by hydroxymethylpyrimidine/phosphomethylpyrimidine kinase: thiD.
3) 4-Amino-2-methyl-5-(phosphooxymethyl)pyrimidine => 4-Amino-5-hydroxymethyl-2-methylpyrimidine diphosphate. Reaction R04509 (thiD), as in step 7 of module M00895.
4) 4-Amino-5-hydroxymethyl-2-methylpyrimidine diphosphate + 4-Methyl-5-(2-phosphooxyethyl)thiazole => Thiamin monophosphate. 4-Amino-5-hydroxymethyl-2-methylpyrimidine diphosphate + 4-Methyl-5-(2-phosphooxyethyl)thiazole <=> Diphosphate + Thiamin monophosphate (R03223, EC 2.5.1.3). Catalysed by thiamine-phosphate pyrophosphorylase: thiE.

[Further reactions]
- Thiamin diphosphate => Thiamin triphosphate. Thiamin diphosphate + ADP <=> Thiamin triphosphate + AMP (R11319, EC 2.7.4.3). Catalysed by adenylate kinase: adk (ACIS_00450).
- [Enzyme]-cysteine + L-Cysteine => [Enzyme]-S-sulfanylcysteine. [Enzyme]-cysteine + L-Cysteine <=> [Enzyme]-S-sulfanylcysteine + L-Alanine (R07460, EC 2.8.1.7). Catalysed by cysteine desulfurase: ACIS_00650, iscS (ACIS_00651).
